One subsystem of EMBL GEMs Roseivirga seohaensis SW 152, a genome-scale metabolic model of Roseivirga seohaensis SW 152: 77 reactions and 18 genes.
The model file names no subsystems; reactions are grouped by the subsystem or pathway that their identifiers have in BiGG, VMH, KEGG or MetaCyc, so a group may be only a fragment of its pathway.

1. 1,2 diacylglycerol transport via flipping (periplasm to cytoplasm, n-C16:1)
   1,2-Diacyl-sn-glycerol (dihexadec-9-enoyl, n-C16:1) [periplasm] => 1,2-Diacyl-sn-glycerol (dihexadec-9-enoyl, n-C16:1) [cytosol]

2. 1,2 diacylglycerol transport via flipping (periplasm to cytoplasm, n-C18:1)
   1,2-Diacyl-sn-glycerol (dioctadec-11-enoyl, n-C18:1) [periplasm] => 1,2-Diacyl-sn-glycerol (dioctadec-11-enoyl, n-C18:1) [cytosol]

3. 2-Acyl-sn-glycero-3-phosphoethanolamine (n-C14:1) transporter via facilitated diffusion (periplasm)
   2-Acyl-sn-glycero-3-phosphoethanolamine (n-C14:1) [periplasm] => 2-Acyl-sn-glycero-3-phosphoethanolamine (n-C14:1) [cytosol]

4. 2-Acyl-sn-glycero-3-phosphoglycerol (n-C12:0) transporter via facilitated diffusion (periplasm)
   2-Acyl-sn-glycero-3-phosphoglycerol (n-C12:0) [periplasm] => 2-Acyl-sn-glycero-3-phosphoglycerol (n-C12:0) [cytosol]

5. 2-Acyl-sn-glycero-3-phosphoglycerol (n-C14:0) transporter via facilitated diffusion (periplasm)
   2-Acyl-sn-glycero-3-phosphoglycerol (n-C14:0) [periplasm] => 2-Acyl-sn-glycero-3-phosphoglycerol (n-C14:0) [cytosol]

6. 2-Acyl-sn-glycero-3-phosphoglycerol (n-C16:1) transporter via facilitated diffusion (periplasm)
   2-Acyl-sn-glycero-3-phosphoglycerol (n-C16:1) [periplasm] => 2-Acyl-sn-glycero-3-phosphoglycerol (n-C16:1) [cytosol]

7. 2-Acyl-sn-glycero-3-phosphoglycerol (n-C18:0) transporter via facilitated diffusion (periplasm)
   2-Acyl-sn-glycero-3-phosphoglycerol (n-C18:0) [periplasm] => 2-Acyl-sn-glycero-3-phosphoglycerol (n-C18:0) [cytosol]

8. 2-Acyl-sn-glycero-3-phosphoglycerol (n-C18:1) transporter via facilitated diffusion (periplasm)
   2-Acyl-sn-glycero-3-phosphoglycerol (n-C18:1) [periplasm] => 2-Acyl-sn-glycero-3-phosphoglycerol (n-C18:1) [cytosol]

9. 3-hydroxypropionate transport via proton symport (periplasm)
   3-Hydroxypropanoate [cytosol] + H+ [cytosol] => 3-Hydroxypropanoate [periplasm] + H+ [periplasm]

10. 4-hydroxybenzoaldehyde transport in via proton symport  (periplasm)
   H+ [periplasm] + 4-Hydroxybenzaldehyde [periplasm] => H+ [cytosol] + 4-Hydroxybenzaldehyde [cytosol]

11. 4 hydroxyphenylacetate transport in via proton symport periplasm
   H+ [periplasm] + 4-Hydroxyphenylacetate [periplasm] => H+ [cytosol] + 4-Hydroxyphenylacetate [cytosol]
   Genes: WP_062299484.1

12. Acetoacetate transport via proton symport  (periplasm)
   Acetoacetate [periplasm] + H+ [periplasm] <=> Acetoacetate [cytosol] + H+ [cytosol]
   Genes: WP_062302194.1

13. D-alanyl-D-alanine (DalaDala) transport via ABC system (periplasm)
   ATP [cytosol] + H2O [cytosol] + D-Alanyl-D-alanine [periplasm] => ADP [cytosol] + D-Alanyl-D-alanine [cytosol] + H+ [cytosol] + Phosphate [cytosol]

14. Arsenite transporter via sodium antiport (periplasm)
   Arsenite [cytosol] + Sodium [periplasm] => Sodium [cytosol] + Arsenite [periplasm]
   Genes: WP_062302483.1

15. L-aspartate transport in via proton symport (periplasm)
   L-Aspartate [periplasm] + H+ [periplasm] => L-Aspartate [cytosol] + H+ [cytosol]
   Genes: WP_062303406.1

16. Butyrate transport via proton symport, reversible (periplasm)
   Butyrate (n-C4:0) [periplasm] + H+ [periplasm] <=> Butyrate (n-C4:0) [cytosol] + H+ [cytosol]
   Genes: WP_062302194.1

17. Cadmium (Cd+2) transport out via proton antiport (periplasm)
   Cadmium [cytosol] + H+ [periplasm] + Potassium [periplasm] => H+ [cytosol] + Potassium [cytosol] + Cadmium [periplasm]
   Genes: WP_062299736.1 and WP_062299752.1 and WP_062300082.1 and WP_089082057.1

18. CO2 transporter via diffusion (periplasm)
   CO2 [periplasm] <=> CO2 [cytosol]
   Genes: none (spontaneous)

19. Cobalt transport out via proton antiporter (periplasm)
   Co2+ [cytosol] + H+ [periplasm] + Potassium [periplasm] => H+ [cytosol] + Potassium [cytosol] + Co2+ [periplasm]
   Genes: WP_062299736.1 and WP_062299752.1 and WP_062300082.1 and WP_089082057.1

20. D-alanine transport in via proton symport (periplasm)
   D-Alanine [periplasm] + H+ [periplasm] => D-Alanine [cytosol] + H+ [cytosol]

21. Ethanol reversible transport via diffusion (periplasm)
   Ethanol [periplasm] <=> Ethanol [cytosol]
   Genes: none (spontaneous)

22. Fatty-acid--CoA ligase (isobutanoate transport via vectoral Co-A coupling)
   ATP [cytosol] + CoA [cytosol] + H+ [periplasm] + Isobutyrate [periplasm] => AMP [cytosol] + H+ [cytosol] + Diphosphate [cytosol] + Isobutyryl-CoA [cytosol]

23. Formaldehyde transport via diffusion (periplasm)
   Formaldehyde [periplasm] <=> Formaldehyde [cytosol]
   Genes: none (spontaneous)

24. Iron (III) transport via ABC system (GTP) (periplasm)
   GTP [cytosol] + H2O [cytosol] + Fe3+ [periplasm] => Fe3+ [cytosol] + GDP [cytosol] + H+ [cytosol] + Phosphate [cytosol]
   Genes: WP_062303532.1

25. Enterochelin transport2 via ABC system periplasm
   ATP [cytosol] + Enterochelin [cytosol] + H2O [cytosol] => ADP [cytosol] + H+ [cytosol] + Phosphate [cytosol] + Enterochelin [periplasm]
   Genes: WP_062303082.1

26. Sn-glycerol-3-phosphoglycerol transport via ABC system (periplasm)
   ATP [cytosol] + H2O [cytosol] + Glycerophosphoglycerol [periplasm] => ADP [cytosol] + Glycerophosphoglycerol [cytosol] + H+ [cytosol] + Phosphate [cytosol]

27. D-gluconate transport via proton symport, reversible (periplasm)
   D-Gluconate [periplasm] + H+ [periplasm] <=> D-Gluconate [cytosol] + H+ [cytosol]

28. L-glutamate transport via proton symport, reversible (periplasm)
   L-Glutamate [periplasm] + H+ [periplasm] <=> L-Glutamate [cytosol] + H+ [cytosol]
   Genes: WP_062303406.1

29. Glycerol-3-phosphate : phosphate antiporter (periplasm)
   Phosphate [cytosol] + Glycerol 3-phosphate [periplasm] => Glycerol 3-phosphate [cytosol] + Phosphate [periplasm]

30. Glycerol transport via channel (periplasm)
   Glycerol [cytosol] <=> Glycerol [periplasm]
   Genes: none (spontaneous)

31. Glutathione export via ABC system (cytoplasm to periplasm)
   ATP [cytosol] + Reduced glutathione [cytosol] + H2O [cytosol] => ADP [cytosol] + H+ [cytosol] + Phosphate [cytosol] + Reduced glutathione [periplasm]
   Genes: WP_062300637.1

32. Guanine transport via diffusion (periplasm)
   Guanine [periplasm] <=> Guanine [cytosol]

33. H2O transport via diffusion (periplasm)
   H2O [periplasm] <=> H2O [cytosol]
   Genes: none (spontaneous)

34. Hexanoate transport via proton symport, reversible (periplasm)
   H+ [periplasm] + Hexanoate (n-C6:0) [periplasm] <=> H+ [cytosol] + Hexanoate (n-C6:0) [cytosol]
   Genes: WP_062302194.1

35. L-isoleucine reversible transport via proton symport (periplasm)
   H+ [periplasm] + L-Isoleucine [periplasm] <=> H+ [cytosol] + L-Isoleucine [cytosol]

36. Na+/myo-inositol symporter (periplasm)
   Myo-Inositol [periplasm] + Sodium [periplasm] => Myo-Inositol [cytosol] + Sodium [cytosol]
   Genes: WP_062301994.1

37. KDO(2)-lipid IV A transport via ABC system (periplasm)
   ATP [cytosol] + H2O [cytosol] + KDO(2)-lipid IV(A) [cytosol] => ADP [cytosol] + H+ [cytosol] + Phosphate [cytosol] + KDO(2)-lipid IV(A) [periplasm]
   Genes: WP_062301098.1

38. L-alanyl-L-glutamate transport in via proton symport (periplasm)
   L-alanine-L-glutamate [periplasm] + H+ [periplasm] => L-alanine-L-glutamate [cytosol] + H+ [cytosol]
   Genes: WP_062301786.1

39. Methanol reversible transport via diffusion (periplasm)
   Methanol [periplasm] <=> Methanol [cytosol]
   Genes: none (spontaneous)

40. Manganese (Mn+2) transport in via proton symport (periplasm)
   H+ [periplasm] + Mn2+ [periplasm] => H+ [cytosol] + Mn2+ [cytosol]
   Genes: WP_071387138.1

41. Nickel transport out via antiport (periplasm)
   Nickel [cytosol] + H+ [periplasm] + Potassium [periplasm] => H+ [cytosol] + Potassium [cytosol] + Nickel [periplasm]
   Genes: WP_062299736.1 and WP_062299752.1 and WP_062300082.1 and WP_089082057.1

42. Oxalate:Formate antiporter (periplasm)
   Formate [cytosol] + Oxalate [periplasm] <=> Oxalate [cytosol] + Formate [periplasm]

43. Phosphatidate transport via ABC system (n-C12:0, periplasm)
   ATP [cytosol] + H2O [cytosol] + 1,2-didodecanoyl-sn-glycerol 3-phosphate [cytosol] => ADP [cytosol] + H+ [cytosol] + Phosphate [cytosol] + 1,2-didodecanoyl-sn-glycerol 3-phosphate [periplasm]
   Genes: WP_062301098.1

44. Phosphatidate transport via ABC system (n-C14:0, periplasm)
   ATP [cytosol] + H2O [cytosol] + 1,2-ditetradecanoyl-sn-glycerol 3-phosphate [cytosol] => ADP [cytosol] + H+ [cytosol] + Phosphate [cytosol] + 1,2-ditetradecanoyl-sn-glycerol 3-phosphate [periplasm]
   Genes: WP_062301098.1

45. Phosphatidate transport via ABC system (n-C14:1, periplasm)
   ATP [cytosol] + H2O [cytosol] + 1,2-ditetradec-7-enoyl-sn-glycerol 3-phosphate [cytosol] => ADP [cytosol] + H+ [cytosol] + Phosphate [cytosol] + 1,2-ditetradec-7-enoyl-sn-glycerol 3-phosphate [periplasm]
   Genes: WP_062301098.1

46. Phosphatidate transport via ABC system (n-C16:0, periplasm)
   ATP [cytosol] + H2O [cytosol] + 1,2-dihexadecanoyl-sn-glycerol 3-phosphate [cytosol] => ADP [cytosol] + H+ [cytosol] + Phosphate [cytosol] + 1,2-dihexadecanoyl-sn-glycerol 3-phosphate [periplasm]
   Genes: WP_062301098.1

47. Phosphatidate transport via ABC system (n-C16:1, periplasm)
   ATP [cytosol] + H2O [cytosol] + 1,2-dihexadec-9-enoyl-sn-glycerol 3-phosphate [cytosol] => ADP [cytosol] + H+ [cytosol] + Phosphate [cytosol] + 1,2-dihexadec-9-enoyl-sn-glycerol 3-phosphate [periplasm]
   Genes: WP_062301098.1

48. Phosphatidate transport via ABC system (n-C18:0, periplasm)
   ATP [cytosol] + H2O [cytosol] + 1,2-dioctadecanoyl-sn-glycerol 3-phosphate [cytosol] => ADP [cytosol] + H+ [cytosol] + Phosphate [cytosol] + 1,2-dioctadecanoyl-sn-glycerol 3-phosphate [periplasm]
   Genes: WP_062301098.1

49. Phosphatidate transport via ABC system (n-C18:1, periplasm)
   ATP [cytosol] + H2O [cytosol] + 1,2-dioctadec-11-enoyl-sn-glycerol 3-phosphate [cytosol] => ADP [cytosol] + H+ [cytosol] + Phosphate [cytosol] + 1,2-dioctadec-11-enoyl-sn-glycerol 3-phosphate [periplasm]
   Genes: WP_062301098.1

50. Phosphatidylethanolamine transport via ABC system (n-C12:0, periplasm)
   ATP [cytosol] + H2O [cytosol] + Phosphatidylethanolamine (didodecanoyl, n-C12:0) [cytosol] => ADP [cytosol] + H+ [cytosol] + Phosphate [cytosol] + Phosphatidylethanolamine (didodecanoyl, n-C12:0) [periplasm]
   Genes: WP_062301098.1

51. Phosphatidylethanolamine transport via ABC system (n-C14:0, periplasm)
   ATP [cytosol] + H2O [cytosol] + Phosphatidylethanolamine (ditetradecanoyl, n-C14:0) [cytosol] => ADP [cytosol] + H+ [cytosol] + Phosphate [cytosol] + Phosphatidylethanolamine (ditetradecanoyl, n-C14:0) [periplasm]
   Genes: WP_062301098.1

52. Phosphatidylethanolamine transport via ABC system (n-C14:1, periplasm)
   ATP [cytosol] + H2O [cytosol] + Phosphatidylethanolamine (ditetradec-7-enoyl, n-C14:1) [cytosol] => ADP [cytosol] + H+ [cytosol] + Phosphate [cytosol] + Phosphatidylethanolamine (ditetradec-7-enoyl, n-C14:1) [periplasm]
   Genes: WP_062301098.1

53. Phosphatidylethanolamine transport via ABC system (n-C16:0, periplasm)
   ATP [cytosol] + H2O [cytosol] + Phosphatidylethanolamine (dihexadecanoyl, n-C16:0) [cytosol] => ADP [cytosol] + H+ [cytosol] + Phosphate [cytosol] + Phosphatidylethanolamine (dihexadecanoyl, n-C16:0) [periplasm]
   Genes: WP_062301098.1

54. Phosphatidylethanolamine transport via ABC system (n-C16:1, periplasm)
   ATP [cytosol] + H2O [cytosol] + Phosphatidylethanolamine (dihexadec-9enoyl, n-C16:1) [cytosol] => ADP [cytosol] + H+ [cytosol] + Phosphate [cytosol] + Phosphatidylethanolamine (dihexadec-9enoyl, n-C16:1) [periplasm]
   Genes: WP_062301098.1

55. Phosphatidylethanolamine transport via ABC system (n-C18:0, periplasm)
   ATP [cytosol] + H2O [cytosol] + Phosphatidylethanolamine (dioctadecanoyl, n-C18:0) [cytosol] => ADP [cytosol] + H+ [cytosol] + Phosphate [cytosol] + Phosphatidylethanolamine (dioctadecanoyl, n-C18:0) [periplasm]
   Genes: WP_062301098.1

56. Phosphatidylethanolamine transport via ABC system (n-C18:1, periplasm)
   ATP [cytosol] + H2O [cytosol] + Phosphatidylethanolamine (dioctadec-11-enoyl, n-C18:1) [cytosol] => ADP [cytosol] + H+ [cytosol] + Phosphate [cytosol] + Phosphatidylethanolamine (dioctadec-11-enoyl, n-C18:1) [periplasm]
   Genes: WP_062301098.1

57. Phosphatidylglycerol transport via ABC system (n-C12:0, periplasm)
   ATP [cytosol] + H2O [cytosol] + Phosphatidylglycerol (didodecanoyl, n-C12:0) [cytosol] => ADP [cytosol] + H+ [cytosol] + Phosphate [cytosol] + Phosphatidylglycerol (didodecanoyl, n-C12:0) [periplasm]
   Genes: WP_062301098.1

58. Phosphatidylglycerol transport via ABC system (n-C14:0, periplasm)
   ATP [cytosol] + H2O [cytosol] + Phosphatidylglycerol (ditetradecanoyl, n-C14:0) [cytosol] => ADP [cytosol] + H+ [cytosol] + Phosphate [cytosol] + Phosphatidylglycerol (ditetradecanoyl, n-C14:0) [periplasm]
   Genes: WP_062301098.1

59. Phosphatidylglycerol transport via ABC system (n-C14:1, periplasm)
   ATP [cytosol] + H2O [cytosol] + Phosphatidylglycerol (ditetradec-7-enoyl, n-C14:1) [cytosol] => ADP [cytosol] + H+ [cytosol] + Phosphate [cytosol] + Phosphatidylglycerol (ditetradec-7-enoyl, n-C14:1) [periplasm]
   Genes: WP_062301098.1

60. Phosphatidylglycerol transport via ABC system (n-C16:0, periplasm)
   ATP [cytosol] + H2O [cytosol] + Phosphatidylglycerol (dihexadecanoyl, n-C16:0) [cytosol] => ADP [cytosol] + H+ [cytosol] + Phosphate [cytosol] + Phosphatidylglycerol (dihexadecanoyl, n-C16:0) [periplasm]
   Genes: WP_062301098.1

61. Phosphatidylglycerol transport via ABC system (n-C16:1, periplasm)
   ATP [cytosol] + H2O [cytosol] + Phosphatidylglycerol (dihexadec-9-enoyl, n-C16:1) [cytosol] => ADP [cytosol] + H+ [cytosol] + Phosphate [cytosol] + Phosphatidylglycerol (dihexadec-9-enoyl, n-C16:1) [periplasm]
   Genes: WP_062301098.1

62. Phosphatidylglycerol transport via ABC system (n-C18:0, periplasm)
   ATP [cytosol] + H2O [cytosol] + Phosphatidylglycerol (dioctadecanoyl, n-C18:0) [cytosol] => ADP [cytosol] + H+ [cytosol] + Phosphate [cytosol] + Phosphatidylglycerol (dioctadecanoyl, n-C18:0) [periplasm]
   Genes: WP_062301098.1

63. Phosphatidylglycerol transport via ABC system (n-C18:1, periplasm)
   ATP [cytosol] + H2O [cytosol] + Phosphatidylglycerol (dioctadec-11-enoyl, n-C18:1) [cytosol] => ADP [cytosol] + H+ [cytosol] + Phosphate [cytosol] + Phosphatidylglycerol (dioctadec-11-enoyl, n-C18:1) [periplasm]
   Genes: WP_062301098.1

64. Inorganic diphosphatase (one proton translocation) (periplasm), EC 3.6.1.1
   H2O [cytosol] + Diphosphate [cytosol] => 2 Phosphate [cytosol] + H+ [periplasm]
   Genes: WP_062300388.1

65. Na+/Propionate symporter (periplasm)
   Sodium [periplasm] + Propionate (n-C3:0) [periplasm] => Sodium [cytosol] + Propionate (n-C3:0) [cytosol]

66. Putrescine transport via ABC system (periplasm), EC 3.6.3.31
   ATP [cytosol] + H2O [cytosol] + Putrescine [periplasm] => ADP [cytosol] + H+ [cytosol] + Phosphate [cytosol] + Putrescine [cytosol]
   Genes: WP_062302937.1

67. Salmochelin S4 transport via ABC system periplasm
   ATP [cytosol] + H2O [cytosol] + Salmochelin-S4 [cytosol] => ADP [cytosol] + H+ [cytosol] + Phosphate [cytosol] + Salmochelin-S4 [periplasm]
   Genes: WP_062303082.1

68. Taurine transport via ABC system (periplasm), EC 3.6.3.36
   ATP [cytosol] + H2O [cytosol] + Taurine [periplasm] => ADP [cytosol] + H+ [cytosol] + Phosphate [cytosol] + Taurine [cytosol]

69. L-tyrosine reversible transport via proton symport (periplasm)
   H+ [periplasm] + L-Tyrosine [periplasm] <=> H+ [cytosol] + L-Tyrosine [cytosol]
   Genes: WP_062302733.1

70. UHBZ1t LPAREN pp RPAREN
   H+ [periplasm] + 4-Hydroxybenzoate [periplasm] <=> 4-Hydroxybenzoate [cytosol] + H+ [cytosol]

71. L-valine reversible transport via proton symport (periplasm)
   H+ [periplasm] + L-Valine [periplasm] <=> H+ [cytosol] + L-Valine [cytosol]

72. Vanillinproton symport transport
   H+ [periplasm] + Vanillin [periplasm] <=> H+ [cytosol] + Vanillin [cytosol]

73. Zinc transport out via antiport (periplasm)
   Zinc [cytosol] + H+ [periplasm] + Potassium [periplasm] => H+ [cytosol] + Potassium [cytosol] + Zinc [periplasm]
   Genes: WP_062299736.1 and WP_062299752.1 and WP_062300082.1 and WP_089082057.1

74. Arsenate reversible transport via symport (periplasm)
   H+ [periplasm] + Arsenate [periplasm] <=> Arsenate [cytosol] + H+ [cytosol]

75. Arsenate transporter via sodium antiport (periplasm)
   Arsenate [cytosol] + Sodium [periplasm] => Sodium [cytosol] + Arsenate [periplasm]
   Genes: WP_062302483.1

76. Iron (II) transport via ABC system (GTP) (periplasm)
   GTP [cytosol] + H2O [cytosol] + Fe2+ [periplasm] => Fe2+ [cytosol] + GDP [cytosol] + H+ [cytosol] + Phosphate [cytosol]
   Genes: WP_062303532.1

77. Iron(II) transport out via antiport (periplasm)
   Fe2+ [cytosol] + H+ [periplasm] + Potassium [periplasm] => H+ [cytosol] + Potassium [cytosol] + Fe2+ [periplasm]
   Genes: WP_062299736.1 and WP_062299752.1 and WP_062300082.1 and WP_089082057.1

Subsystem: Transport, Inner Membrane